One subsystem of Gut microbiome atlas model msp_1557, a genome-scale metabolic model of unclassified Eggerthellaceae (metagenomic species pangenome msp_1557): 3 reactions.
The model file names no subsystems; reactions are grouped by the subsystem or pathway that their identifiers have in BiGG, VMH, KEGG or MetaCyc, so a group may be only a fragment of its pathway.

- 2-Oxoglutarate + L-Leucine ⇌ L-Glutamate + 4MOP in the cytosol. L-Leucine:2-oxoglutarate aminotransferase (EC 2.6.1.42, 2.6.1.6, 2.6.1.67), no gene assigned.
- 2-Oxoglutarate + L-Valine ⇌ L-Glutamate + 3-Methyl-2-oxobutanoate in the cytosol. L-Valine:2-oxoglutarate aminotransferase (EC 2.6.1.42, 2.6.1.6), no gene assigned.
- 2-Oxoglutarate + L-Isoleucine ⇌ L-Glutamate + 3MOP in the cytosol. L-Isoleucine:2-oxoglutarate aminotransferase (EC 2.6.1.42), no gene assigned.

Subsystem: Valine, leucine and isoleucine degradation